AGORA2 Achromobacter xylosoxidans ERR2221247: Galactose metabolism
Organism: Achromobacter xylosoxidans ERR2221247
5 reactions and 11 genes.

1. galactonate dehydratase, EC 4.2.1.6
   D-Galactonate -> 2-Dehydro-3-deoxy-D-galactonate + H2O  (cytosol)
   Genes: ERR2221247.contigs.RAST.CDS.624

2. 2-dehydro-3-deoxygalactonokinase, EC 2.7.1.58
   2-Dehydro-3-deoxy-D-galactonate + ATP -> 2-Dehydro-3-deoxy-D-galactonate 6-phosphate + ADP + H+  (cytosol)
   Genes: ERR2221247.contigs.RAST.CDS.626

3. 2-dehydro-3-deoxy-6-phosphogalactonate aldolase, EC 4.1.2.21
   2-Dehydro-3-deoxy-D-galactonate 6-phosphate <-> Glyceraldehyde 3-phosphate + Pyruvate  (cytosol)
   Genes: ERR2221247.contigs.RAST.CDS.625

4. UTP-Glucose-1-Phosphate Uridylyltransferase, EC 2.7.7.9
   D-Glucose 1-phosphate + H+ + UTP <-> Diphosphate + UDPglucose  (cytosol)
   Genes: ERR2221247.contigs.RAST.CDS.5139 or ERR2221247.contigs.RAST.CDS.2900

5. UDPglucose 4-Epimerase, EC 5.1.3.2
   UDPglucose <-> UDP-D-galactose(2-)  (cytosol)
   Genes: ERR2221247.contigs.RAST.CDS.4385 or ERR2221247.contigs.RAST.CDS.2683 or ERR2221247.contigs.RAST.CDS.3936 or ERR2221247.contigs.RAST.CDS.639 or ERR2221247.contigs.RAST.CDS.2703 or ERR2221247.contigs.RAST.CDS.384